Organism: Solanum lycopersicum
Source: MapMan bin assignment (MapMan store resource 539)

Genes assigned to this bin (1):
- LOC101260050 (elongator complex protein 1)

MapMan bin: RNA biosynthesis > RNA polymerase II-dependent transcription > transcription elongation > ELONGATOR transcription elongation complex > component ELP1
Identifier: 15.3.5.2.1
Parent bin: RNA biosynthesis > RNA polymerase II-dependent transcription > transcription elongation > ELONGATOR transcription elongation complex
